Heme O biosynthesis in Rhizocola hellebori

Class: Porphyrin-containing compound metabolism. Proteins placed by automatic annotation (unreviewed entries).

Sub-pathway: heme O from protoheme
Step 1 of 1: heme o synthase (EC 2.5.1.141). Genes: cyoE (Rhe02_31450, A0A8J3Q898)
  heme b + (2E,6E)-farnesyl diphosphate + H2O = Fe(II)-heme o + diphosphate [RHEA:28070]
